A KEGG organism pathway
Organism: Fervidobacterium gondwanense (Prokaryotes > Bacteria > Thermotogota > Fervidobacterium)
Projected from a reference pathway through KEGG orthologs, so not all of it need apply to this organism.
Only part of this genome's gene assignments is listed here.

## Reactions
- Shikimate => Shikimate 3-phosphate. ATP + Shikimate <=> ADP + Shikimate 3-phosphate (R02412, EC 2.7.1.71). Catalysed by shikimate kinase: QO060_10250.
- Phenylpyruvate <=> L-Phenylalanine. L-Phenylalanine + 2-Oxoglutarate <=> Phenylpyruvate + L-Glutamate (R00694, EC 2.6.1.1). Catalysed by aspartate aminotransferase: QO060_06375.
- 3-(4-Hydroxyphenyl)pyruvate <=> L-Tyrosine. L-Tyrosine + 2-Oxoglutarate <=> 3-(4-Hydroxyphenyl)pyruvate + L-Glutamate (R00734, EC 2.6.1.1). Catalysed by aspartate aminotransferase: QO060_06375.

Name of this pathway: Phenylalanine, tyrosine and tryptophan biosynthesis - Fervidobacterium gondwanense
KEGG pathway fgw00400
Class: Metabolism > Amino acid metabolism
